Organism: Eutrema salsugineum. Proteins placed by automatic annotation (unreviewed entries).

Sub-pathway: (S)-lactate from pyruvate
Step 1 of 1: L-lactate dehydrogenase (EC 1.1.1.27). Genes: EUTSA_v10025435mg (V4MJU6), EUTSA_v10025596mg (V4MR99)
  (S)-lactate + NAD(+) = pyruvate + NADH + H(+) [RHEA:23444]

Pathway: pyruvate fermentation to lactate (fermentation) in Eutrema salsugineum.
